Organism: Leishmania enriettii. Proteins placed by automatic annotation (unreviewed entries).

Sub-pathway: CDP-diacylglycerol from sn-glycerol 3-phosphate
Step 3 of 3: phosphatidate cytidylyltransferase (EC 2.7.7.41). Genes: CUR178_03918 (A0A836GMW8), CUR178_02422 (A0A836KEM5)
  a 1,2-diacyl-sn-glycero-3-phosphate + CTP + H(+) = a CDP-1,2-diacyl-sn-glycerol + diphosphate [RHEA:16229]

Pathway: CDP-diacylglycerol biosynthesis (phospholipid metabolism) in Leishmania enriettii.
